Organism: Medicago truncatula
Source: MapMan bin assignment (PLAZA 5.0)

3-O-glycosyltransferase (3):
Medtr4g485620, Medtr4g485630, Medtr8g066610

Subgroup 2 (2):
Medtr4g128690, Medtr4g128720

Rhamnosyltransferase (4):
Medtr8g071070, Medtr2g059240, Medtr0009s0240, Medtr8g466240

MapMan bin: Secondary metabolism > phenolics > flavonoid biosynthesis > flavonol glycosides
Identifier: 9.2.2.7
Parent bin: Secondary metabolism > phenolics > flavonoid biosynthesis
Child terms with annotated genes: Secondary metabolism > phenolics > flavonoid biosynthesis > flavonol glycosides > flavonol 3-O-glycosyltransferase (3); Secondary metabolism > phenolics > flavonoid biosynthesis > flavonol glycosides > flavonol-3-O-rhamnosyltransferase (2); Secondary metabolism > phenolics > flavonoid biosynthesis > flavonol glycosides > flavonol-3-O-glycoside rhamnosyltransferase (4)
